Sterol regulatory element-binding proteins (SREBP) signaling
Organism: Bos taurus. WikiPathways WP1982.
This pathway was inferred from Homo sapiens pathway WP1982.gpml (WP1982_r137619) with a 97.0% conversion rate.
Classified as: obsolete hypercholesterolemia; sterol regulatory element-binding protein signaling pathway; hepatocyte; fatty acid biosynthetic pathway; cholesterol biosynthetic pathway

Sterol regulatory element-binding proteins (SREBPs) are membrane-bound proteins that act as transcription factors. They regulate lipid, especially cholesterol, biosynthesis and uptake at a transcriptional level to maintain cellular lipid homeostasis. In addition, SREBP appears to be involved in a variety of other cellular processes. This pathway of SREBP focuses on the regulation of lipid metabolism by SREBP. The data on which this pathway is based, is derived from a variety of in vitro and in vivo studies using different species, including mouse, rat, hamster and human. 
This pathway served as the basis for a review about SREBP that was published in Genes and Nutrition: PubMed.

Proteins on this pathway have targeted assays available via the CPTAC Assay Portal.

Steps of the pathway:
- INSIG1 leads to degradation (stimulated by INS, UFAs; catalysed by AMFR)
- SCAP [ER] binds SCAP:SREBF2:SREBF1 complex
- SCAP:SREBF2:SREBF1 complex binds INSIG1:SCAP:INSIG2:SREBF2:SREBF1 complex (stimulated by Cholesterol; PMID 10889017, 15452130)
- SCAP:SREBF2:SREBF1 complex binds SAR1A:SCAP:SREBF2:SREBF1:SAR1B complex (inhibited by RNF139)
- SAR1A:SCAP:SREBF2:SREBF1:SAR1B complex binds SEC13:SEC23A:SEC23B:SEC24A:SEC24B:SEC24C:SEC24D:SAR1A:SCAP:SREBF2:SREBF1:SAR1B:SEC31A:SEC31B complex
- SEC13:SEC23A:SEC23B:SEC24A:SEC24B:SEC24C:SEC24D:SAR1A:SCAP:SREBF2:SREBF1:SAR1B:SEC31A:SEC31B complex leads to COPII coated vesicle (stimulated by AKT1, Glutamine)
- COPII coated vesicle leads to SCAP:SREBF2:SREBF1 complex
- SCAP:SREBF2:SREBF1 complex cleaves SREBF1 (inhibited by FGF21 [nucleus], PUFAs; stimulated by MTOR, Glutamine; catalysed by S2P [golgi], MBTPS1 [golgi]; PMID 10500120)
- SREBF1 binds SREBF1 [nucleus] (stimulated by KPNB1)
- SREBF1 binds SREBF2 [nucleus]
- SREBF1 [nucleus] modifies degradation (stimulated by GSK3A, LPIN1, CDK8)
- (SEC23A, SEC23B, SEC24A, SEC24B, SEC24C, SEC24D) binds SEC13:SEC23A:SEC23B:SEC24A:SEC24B:SEC24C:SEC24D:SAR1A:SCAP:SREBF2:SREBF1:SAR1B:SEC31A:SEC31B complex
- RNF139 leads to degradation (stimulated by Cholesterol)
- Oxysterols [ER] stimulates NR1H2 [nucleus]
- (SEC13, SEC31A, SEC31B) binds SEC13:SEC23A:SEC23B:SEC24A:SEC24B:SEC24C:SEC24D:SAR1A:SCAP:SREBF2:SREBF1:SAR1B:SEC31A:SEC31B complex
- (SAR1A, SAR1B) binds SAR1A:SCAP:SREBF2:SREBF1:SAR1B complex
- PRKACA inhibits NR1H2 [nucleus]
- INS stimulates CDK8 (dashed line)
- INS stimulates PIK3CA
- PIK3CA stimulates AKT1
- AKT1 inhibits GSK3A
- AKT1 stimulates MTOR
- MTOR stimulates NR1H2 [nucleus] (dashed line)
- MTOR inhibits LPIN1
- RBP4 stimulates PPARGC1B [nucleus]
- Glutamine stimulates SP1 [nucleus] (dashed line)
- Lipogenic enzymes -- (ACACA, GPAM, FASN, DBI, ACLY, MDH1, PPARG, ACSS1, SCD) + Fatty acid synthesis
- SREBF1 [nucleus] leads to (SREBF2, SREBF1) (stimulated by SIRT1, NR1H2 [nucleus], Glucose; inhibited by FGF21 [nucleus])
- (SREBF2, SREBF1) binds SCAP:SREBF2:SREBF1 complex
- (SREBF2, SREBF1) -- SREBF2 [nucleus]
- bta-mir-33b (MIR33B) [nucleus] inhibits Fatty acid degradation
- bta-mir-33b (MIR33B) [nucleus] inhibits Cholesterol efflux
- INSIG1 [nucleus] leads to (INSIG1, INSIG2)
- (INSIG1, INSIG2) binds INSIG1:SCAP:INSIG2:SREBF2:SREBF1 complex (stimulated by Oxysterols [ER])
- ATF6 [nucleus] inhibits SREBF2 [nucleus]
- Cholesterogenic enzymes leads to Cholesterol synthesis (with (HMGCR, LSS, HMGCS1, MVD, IDI1, FDPS, FDFT1, SQLE, CYP51A1))
- Cholesterol synthesis leads to Cholesterol
- Lipoprotein metabolism leads to Cholesterol uptake (with (LPL, LDLR, SCARB1))
- Cholesterol uptake leads to Cholesterol
- SIRT1 inhibits SREBF1
- SIRT1 stimulates AMPK (PRKAA2, PRKAG2, PRKAG3, PRKAB2, PRKAA1, PRKAB1, PRKAG1); AMPK (PRKAA2, PRKAG2, PRKAG3, PRKAB2, PRKAA1, PRKAB1, PRKAG1) stimulates SIRT1
- AMPK (PRKAA2, PRKAG2, PRKAG3, PRKAB2, PRKAA1, PRKAB1, PRKAG1) inhibits SREBF1
- bta-mir-33a (MIR33A) [nucleus] inhibits Cholesterol efflux
- INSIG2 [nucleus] leads to (INSIG1, INSIG2)
- Cofactor [nucleus] -- Cofactor [nucleus]
- SRE [nucleus] -- SRE [nucleus]
- SRE [nucleus] -> Gene [nucleus] (transcription/translation)
- Gene [nucleus] -- Gene [nucleus]
- SRE [nucleus] -> Cholesterogenic enzymes; Lipoprotein metabolism (bta-mir-33a (MIR33A), INSIG2, SREBF2) (transcription/translation)

Also drawn, without a connecting line: (NFYA, CREB1, SP1, YY1, MED15)

Gene products (70): PRKACA, SCAP, CDK8, INS, PRKAA2, CATHL1, PRKAG2, AKT1, AMFR, PRKAG3, KPNB1, SREBF2, MIR33B, PIK3CA, INSIG1, LPIN1, NR1H2, NFYA, PRKAB2, RNF139, SREBF1, ATF6, PRKAA1, MBTPS1, FGF21, GSK3A, PRKAB1, RBP4, MIR33A, PRKAG1, MTOR, HMGCR, SIRT1, INSIG2, SAR1A, SAR1B, SEC23A, SEC23B, SEC24A, SEC24B, SEC24C, SEC24D, SEC13, SEC31A, SEC31B, CREB1, SP1, YY1, PPARGC1B, MED15, LSS, HMGCS1, MVD, IDI1, FDPS, FDFT1, SQLE, CYP51A1, LPL, LDLR, SCARB1, ACACA, GPAM, FASN, DBI, ACLY, MDH1, PPARG, ACSS1, SCD

Small molecules: Glucose (HMDB0000122), PUFAs (CHEBI:26208), Cholesterol (HMDB0000067), UFAs (CHEBI:26208), Glutamine (HMDB0000641), Oxysterols (CHEBI:53030)

Diagram labels: Legend; Stimulation; Inhibition; Catalysis; Cleavage; Transcription-Translation; Up regulation; Exact mechanism unknown; Positive effect; Negative effect; Nucleus; Golgi
Notes on components:
- PUFAs: Inhibition of SREBP1 processing
- MED15: activator recruited cofactor (ARC)-mediator activator complex
Literature for components:
- SCAP: PMID 11358865
- CDK8: PMID 22684109
- INS: PMID 19158095, 19759400
- Glucose: PMID 22031849, 21240525
- PUFAs: PMID 20145241
- AKT1: PMID 20117946
- AMFR: PMID 17043353
- KPNB1: PMID 10397761
- UFAs: PMID 18835813
- Glutamine: PMID 21696544
- bta-mir-33b (MIR33B): PMID 22436747
- LPIN1: PMID 21816276
- NR1H2: PMID 15266058, 16831124
- Oxysterols: PMID 17428920
- RNF139: PMID 19706601
- ATF6: PMID 14765107
- MBTPS1: PMID 9488713
- FGF21: PMID 21664250
- GSK3A: PMID 19126544
- RBP4: PMID 23300015
- bta-mir-33a (MIR33A): PMID 22436747
- MTOR: PMID 20670887, 22927400
- SIRT1: PMID 20817729, 20103737, 20595232
- SREBF1: PMID 8402897, 22154484
- S2P: PMID 10805775
- SP1: PMID 11591434
- YY1: PMID 10318878, 10224053
- PPARGC1B: PMID 15680331
- MED15: PMID 16799563
- SIRT1: PMID 22984430
References:
- Düvel K et al. (2010) Activation of a metabolic gene regulatory network downstream of mTOR complex 1. Mol Cell. PMID 20670887
- Zhang Y et al. (2011) The link between fibroblast growth factor 21 and sterol regulatory element binding protein 1c during lipogenesis in hepatocytes. Mol Cell Endocrinol. PMID 21664250
- Owen JL et al. (2012) Insulin stimulation of SREBP-1c processing in transgenic rat hepatocytes requires p70 S6-kinase. Proc Natl Acad Sci U S A. PMID 22927400
- Bennett MK et al. (1999) Co-stimulation of promoter for low density lipoprotein receptor gene by sterol regulatory element-binding protein and Sp1 is specifically disrupted by the yin yang 1 protein. J Biol Chem. PMID 10224053
- Walker AK et al. (2010) Conserved role of SIRT1 orthologs in fasting-dependent inhibition of the lipid/cholesterol regulator SREBP. Genes Dev. PMID 20595232
- Krycer JR et al. (2010) The Akt-SREBP nexus: cell signaling meets lipid metabolism. Trends Endocrinol Metab. PMID 20117946
- Jeon TI et al. (2012) SREBPs: metabolic integrators in physiology and metabolism. Trends Endocrinol Metab. PMID 22154484
- Nagoshi E et al. (1999) Nuclear import of sterol regulatory element-binding protein-2, a basic helix-loop-helix-leucine zipper (bHLH-Zip)-containing transcription factor, occurs through the direct interaction of importin beta with HLH-Zip. Mol Biol Cell. PMID 10397761
- Shimano H (2001) Sterol regulatory element-binding proteins (SREBPs): transcriptional regulators of lipid synthetic genes. Prog Lipid Res. PMID 11591434
- Zeng L et al. . PMID 14765107
- Inoue J et al. (2011) Glutamine stimulates the gene expression and processing of sterol regulatory element binding proteins, thereby increasing the expression of their target genes. FEBS J. PMID 21696544
- Sun LP et al. (2005) Insig required for sterol-mediated inhibition of Scap/SREBP binding to COPII proteins in vitro. J Biol Chem. PMID 15899885
- Li Y et al. (2011) AMPK phosphorylates and inhibits SREBP activity to attenuate hepatic steatosis and atherosclerosis in diet-induced insulin-resistant mice. Cell Metab. PMID 21459323
- Rottiers V et al. (2012) MicroRNAs in metabolism and metabolic disorders. Nat Rev Mol Cell Biol. PMID 22436747
- Ruderman NB et al. (2010) AMPK and SIRT1: a long-standing partnership? Am J Physiol Endocrinol Metab. PMID 20103737
- Sato R (2010) Sterol metabolism and SREBP activation. Arch Biochem Biophys. PMID 20541520
- Sakai J et al. (1998) Cleavage of sterol regulatory element-binding proteins (SREBPs) at site-1 requires interaction with SREBP cleavage-activating protein. Evidence from in vivo competition studies. J Biol Chem. PMID 9488713
- Xia M et al. (2013) Retinol binding protein 4 stimulates hepatic SREBP-1 and increases lipogenesis through PGC-1beta-dependent pathway. Hepatology. PMID 23300015
- Lee JN et al. (2006) Sterol-regulated degradation of Insig-1 mediated by the membrane-bound ubiquitin ligase gp78. J Biol Chem. PMID 17043353
- Gong Y et al. (2006) Sterol-regulated ubiquitination and degradation of Insig-1 creates a convergent mechanism for feedback control of cholesterol synthesis and uptake. Cell Metab. PMID 16399501
- Radhakrishnan A et al. (2000) Chemical activity of cholesterol in membranes. Biochemistry. PMID 10889017
- Dif N et al. (2006) Insulin activates human sterol-regulatory-element-binding protein-1c (SREBP-1c) promoter through SRE motifs. Biochem J. PMID 16831124
- Yellaturu CR et al. (2009) Insulin enhances post-translational processing of nascent SREBP-1c by promoting its phosphorylation and association with COPII vesicles. J Biol Chem. PMID 19158095
- Lin J et al. (2005) Hyperlipidemic effects of dietary saturated fats mediated through PGC-1beta coactivation of SREBP. Cell. PMID 15680331
- Matsuda M et al. (2001) SREBP cleavage-activating protein (SCAP) is required for increased lipid synthesis in liver induced by cholesterol deprivation and insulin elevation. Genes Dev. PMID 11358865
- Ye J et al. (2000) Asparagine-proline sequence within membrane-spanning segment of SREBP triggers intramembrane cleavage by site-2 protease. Proc Natl Acad Sci U S A. PMID 10805775
- Chen G et al. (2004) Central role for liver X receptor in insulin-mediated activation of Srebp-1c transcription and stimulation of fatty acid synthesis in liver. Proc Natl Acad Sci U S A. PMID 15266058
- Ponugoti B et al. (2010) SIRT1 deacetylates and inhibits SREBP-1C activity in regulation of hepatic lipid metabolism. J Biol Chem. PMID 20817729
- Lee JN et al. (2008) Unsaturated fatty acids inhibit proteasomal degradation of Insig-1 at a postubiquitination step. J Biol Chem. PMID 18835813
- Uttarwar L et al. (2011) SREBP-1 Activation by Glucose Mediates TGFخ² Upregulation in Mesangial Cells. Am J Physiol Renal Physiol. PMID 22031849
- Brown MS et al. (1999) A proteolytic pathway that controls the cholesterol content of membranes, cells, and blood. Proc Natl Acad Sci U S A. PMID 10500120
- Zhao X et al. (2012) Regulation of lipogenesis by cyclin-dependent kinase 8-mediated control of SREBP-1. J Clin Invest. PMID 22684109
- Radhakrishnan A et al. (2007) Sterol-regulated transport of SREBPs from endoplasmic reticulum to Golgi: oxysterols block transport by binding to Insig. Proc Natl Acad Sci U S A. PMID 17428920
- Hao J et al. (2011) PI3K/Akt pathway mediates high glucose-induced lipogenesis and extracellular matrix accumulation in HKC cells through regulation of SREBP-1 and TGF-خ²1. Histochem Cell Biol. PMID 21240525
- Peterson TR et al. (2011) mTOR complex 1 regulates lipin 1 localization to control the SREBP pathway. Cell. PMID 21816276
- Takeuchi Y et al. (2010) Polyunsaturated fatty acids selectively suppress sterol regulatory element-binding protein-1 through proteolytic processing and autoloop regulatory circuit. J Biol Chem. PMID 20145241
- Adams CM et al. (2004) Cholesterol and 25-hydroxycholesterol inhibit activation of SREBPs by different mechanisms, both involving SCAP and Insigs. J Biol Chem. PMID 15452130
- Daemen S et al. (2013) A pathway approach to investigate the function and regulation of SREBPs. Genes Nutr. PMID 23516131
- Yamamoto T et al. (2007) Protein kinase A suppresses sterol regulatory element-binding protein-1C expression via phosphorylation of liver X receptor in the liver. J Biol Chem. PMID 17296605
- Yang F et al. (2006) An ARC/Mediator subunit required for SREBP control of cholesterol and lipid homeostasis. Nature. PMID 16799563
- Ericsson J et al. (1999) YY1 is a negative regulator of transcription of three sterol regulatory element-binding protein-responsive genes. J Biol Chem. PMID 10318878
- Defour A et al. (2012) Sirtuin 1 regulates SREBP-1c expression in a LXR-dependent manner in skeletal muscle. PLoS One. PMID 22984430
- Yellaturu CR et al. (2009) Insulin enhances the biogenesis of nuclear sterol regulatory element-binding protein (SREBP)-1c by posttranscriptional down-regulation of Insig-2A and its dissociation from SREBP cleavage-activating protein (SCAP).SREBP-1c complex. J Biol Chem. PMID 19759400
- Yokoyama C et al. (1993) SREBP-1, a basic-helix-loop-helix-leucine zipper protein that controls transcription of the low density lipoprotein receptor gene. Cell. PMID 8402897
- Bengoechea-Alonso MT et al. (2009) A phosphorylation cascade controls the degradation of active SREBP1. J Biol Chem. PMID 19126544
- Engelking LJ et al. (2004) Overexpression of Insig-1 in the livers of transgenic mice inhibits SREBP processing and reduces insulin-stimulated lipogenesis. J Clin Invest. PMID 15085196
- Irisawa M et al. (2009) The sterol-sensing endoplasmic reticulum (ER) membrane protein TRC8 hampers ER to Golgi transport of sterol regulatory element-binding protein-2 (SREBP-2)/SREBP cleavage-activated protein and reduces SREBP-2 cleavage. J Biol Chem. PMID 19706601